Pathway: Toluene degradation - Urbifossiella limnaea
KEGG pathway uli00623
Organism: Urbifossiella limnaea (Prokaryotes > Bacteria > Planctomycetota > Urbifossiella)
The steps and any description are KEGG's general ones. This genome's genes are matched to them by orthology.
Only part of this genome's gene assignments is listed here.
Class: Metabolism > Xenobiotics biodegradation and metabolism

Reactions
- 3-Chloro-2-methyldienelactone => 3-Chloro-2-methylmaleylacetate. 3-Chloro-2-methyldienelactone + H2O <=> 3-Chloro-2-methylmaleylacetate (R09220, EC 3.1.1.45). Catalysed by carboxymethylenebutenolidase: clcD_2 (ETAA1_31860).
- 2-Chloro-5-methyl-cis-dienelactone => 2-Chloro-5-methylmaleylacetate. 2-Chloro-5-methyl-cis-dienelactone + H2O <=> 2-Chloro-5-methylmaleylacetate (R09222, EC 3.1.1.45). Catalysed by carboxymethylenebutenolidase: clcD_2.
